Pathway: Spliceosome - Pseudonaja textilis (eastern brown snake)
KEGG pathway ptex03040
Organism: Pseudonaja textilis (eastern brown snake) (Eukaryotes > Animals > Reptiles > Squamata)
Genes are placed on KEGG's reference pathway by orthology. The organism may not use every step.
Class: Genetic Information Processing > Transcription

After transcription, eukaryotic mRNA precursors contain protein-coding exons and noncoding introns. In the following splicing, introns are excised and exons are joined by a macromolecular complex, the spliceosome. The standard spliceosome is made up of five small nuclear ribonucleoproteins (snRNPs), U1, U2, U4, U5, and U6 snRNPs, and several spliceosome-associated proteins (SAPs). Spliceosomes are not a simple stable complex, but a dynamic family of particles that assemble on the mRNA precursor and help fold it into a conformation that allows transesterification to proceed. Various spliceosome forms (e.g. A-, B- and C-complexes) have been identified.

Genes
  HSPA8 (113441797): heat shock cognate 71 kDa protein [K03283]
  113449161: heat shock 70 kDa protein II-like [K03283]
  113449210: heat shock 70 kDa protein-like [K03283]
  113451409: heat shock cognate 71 kDa protein-like [K03283]
  SNW1 (113443965): SNW domain-containing protein 1 [K06063]
  PPIE (113437649): peptidyl-prolyl isomerase E (cyclophilin E) [K09564; EC 5.2.1.8]
  PPIH (113449727): peptidyl-prolyl isomerase H (cyclophilin H) [K09567; EC 5.2.1.8]
  PRPF19 (113449135): pre-mRNA-processing factor 19 [K10599; EC 2.3.2.27]
  SNRPB (113450564): small nuclear ribonucleoprotein B and B' [K11086]
  113439302: small nuclear ribonucleoprotein D1 [K11087]
  SNRPD1 (113447581): small nuclear ribonucleoprotein D1 [K11087]
  SNRPD3 (113447067): small nuclear ribonucleoprotein D3 [K11088]
  SNRPA (113450310): U1 small nuclear ribonucleoprotein A [K11091]
  SNRPA1 (113441964): U2 small nuclear ribonucleoprotein A' [K11092]
  SNRNP70 (113442964): U1 small nuclear ribonucleoprotein 70kDa [K11093]
  SNRPB2 (113444232): U2 small nuclear ribonucleoprotein B'' [K11094]
  SNRPC (113449054): U1 small nuclear ribonucleoprotein C [K11095]
  SNRPD2 (113446043): small nuclear ribonucleoprotein D2 [K11096]
  SNRPE (113446151): small nuclear ribonucleoprotein E [K11097]
  SNRPF (113434943): small nuclear ribonucleoprotein F [K11098]
  SNRPG (113445782): small nuclear ribonucleoprotein G [K11099]
  SART1 (113453633): U4/U6.U5 tri-snRNP-associated protein 1 [K11984]
  LSM2 (113449347): U6 snRNA-associated Sm-like protein LSm2 [K12621]
  LSM3 (113451679): U6 snRNA-associated Sm-like protein LSm3 [K12622]
  LSM4 (113435236): U6 snRNA-associated Sm-like protein LSm4 [K12623]
  LSM5 (113437308): U6 snRNA-associated Sm-like protein LSm5 [K12624]
  LSM6 (113434747): U6 snRNA-associated Sm-like protein LSm6 [K12625]
  LSM7 (113451152): U6 snRNA-associated Sm-like protein LSm7 [K12626]
  LSM8 (113444352): U6 snRNA-associated Sm-like protein LSm8 [K12627]
  PRPF4 (113443779): U4/U6 small nuclear ribonucleoprotein PRP4 [K12662]
  HNRNPA3 (113434051): heterogeneous nuclear ribonucleoprotein A1/A3 [K12741]
  HNRNPA1 (113445580): heterogeneous nuclear ribonucleoprotein A1/A3 [K12741]
  DDX46 (113433758): ATP-dependent RNA helicase DDX46/PRP5 [K12811; EC 5.6.2.7]
  DDX39B (113449083): ATP-dependent RNA helicase UAP56/SUB2 [K12812; EC 5.6.2.7]
  DHX16 (113449634): pre-mRNA-splicing factor ATP-dependent RNA helicase DHX16 [K12813; EC 5.6.2.6]
  DHX38 (113448899): pre-mRNA-splicing factor ATP-dependent RNA helicase DHX38/PRP16 [K12815; EC 5.6.2.6]
  CDC40 (113455330): pre-mRNA-processing factor 17 [K12816]
  PRPF18 (113444394): pre-mRNA-splicing factor 18 [K12817]
  DHX8 (113447220): ATP-dependent RNA helicase DHX8/PRP22 [K12818; EC 5.6.2.6]
  SLU7 (113433646): pre-mRNA-processing factor SLU7 [K12819]
  DHX15 (113435745): pre-mRNA-splicing factor ATP-dependent RNA helicase DHX15/PRP43 [K12820; EC 5.6.2.6]
  PRPF40A (113434156): pre-mRNA-processing factor 40 [K12821]
  PRPF40B (113445533): pre-mRNA-processing factor 40 [K12821]
  RBM25 (113441865): RNA-binding protein 25 [K12822]
  DDX5 (113443086): ATP-dependent RNA helicase DDX5/DBP2 [K12823; EC 5.6.2.7]
  TCERG1 (113433704): transcription elongation regulator 1 [K12824]
  SF3A1 (113450899): splicing factor 3A subunit 1 [K12825]
  SF3A2 (113434968): splicing factor 3A subunit 2 [K12826]
  SF3A3 (113437665): splicing factor 3A subunit 3 [K12827]
  SF3B1 (113433976): splicing factor 3B subunit 1 isoform X1 [K12828]
  SF3B2 (113446568): splicing factor 3B subunit 2 [K12829]
  SF3B3 (113445249): splicing factor 3B subunit 3 [K12830]
  SF3B4 (113449255): splicing factor 3B subunit 4 [K12831]
  SF3B5 (113439666): splicing factor 3B subunit 5 [K12832]
  SF3B6 (113442641): pre-mRNA branch site protein p14 [K12833]
  PHF5A (113434075): PHD finger-like domain-containing protein 5A [K12834]
  DDX42 (113442839): ATP-dependent RNA helicase DDX42 [K12835; EC 5.6.2.7]
  U2AF1 (113444735): splicing factor U2AF 35 kDa subunit [K12836]
  U2AF2 (113443501): splicing factor U2AF 65 kDa subunit [K12837]
  113450769: splicing factor U2AF 65 kDa subunit [K12837]
  PUF60 (113450604): poly(U)-binding-splicing factor PUF60 [K12838]
  SMNDC1 (113439096): survival of motor neuron-related-splicing factor 30 [K12839]
  RBM17 (113450404): splicing factor 45 [K12840]
  CHERP (113435186): calcium homeostasis endoplasmic reticulum protein [K12841]
  U2SURP (113436874): U2-associated protein SR140 [K12842]
  PRPF3 (113449174): U4/U6 small nuclear ribonucleoprotein PRP3 [K12843]
  PRPF31 (113443566): U4/U6 small nuclear ribonucleoprotein PRP31 [K12844]
  SNU13 (113434121): U4/U6 small nuclear ribonucleoprotein SNU13 [K12845]
  SNRNP27 (113445831): U4/U6.U5 tri-snRNP-associated protein 3 [K12846]
  USP39 (113445868): U4/U6.U5 tri-snRNP-associated protein 2 [K12847]
  ZMAT2 (113436491): U4/U6.U5 tri-snRNP component SNU23 [K12848]
  PRPF38A (113440604): pre-mRNA-splicing factor 38A [K12849]
  PRPF38B (113436167): pre-mRNA-splicing factor 38B [K12850]
  EFTUD2 (113447828): 116 kDa U5 small nuclear ribonucleoprotein component [K12852]
  SNRNP200 (113445863): pre-mRNA-splicing helicase BRR2 [K12854; EC 5.6.2.6]
  PRPF6 (113434281): pre-mRNA-processing factor 6 [K12855]
  PRPF8 (113450028): pre-mRNA-processing factor 8 [K12856]
  SNRNP40 (113437457): Prp8 binding protein [K12857]
  DDX23 (113445483): ATP-dependent RNA helicase DDX23/PRP28 [K12858; EC 5.6.2.7]
  TXNL4A (113435568): U5 snRNP protein, DIM1 family [K12859]
  CDC5L (113440914): pre-mRNA-splicing factor CDC5/CEF1 [K12860]
  BCAS2 (113444324): pre-mRNA-splicing factor SPF27 [K12861]
  PLRG1 (113435843): pleiotropic regulator 1 [K12862]
  CWC15 (113440495): protein CWC15 [K12863]
  PQBP1 (113443379): polyglutamine-binding protein 1 [K12865]
  WBP11 (113434473): WW domain-binding protein 11 [K12866]
  XAB2 (113433593): pre-mRNA-splicing factor SYF1 [K12867]
  SYF2 (113437541): pre-mRNA-splicing factor SYF2 [K12868]
  CRNKL1 (113436525): crooked neck-like protein 1 [K12869]
  ISY1 (113452695): pre-mRNA-splicing factor ISY1 [K12870]
  CCDC12 (113451677): coiled-coil domain-containing protein 12 [K12871]
  RBM22 (113433817): pre-mRNA-splicing factor RBM22/SLT11 [K12872]
  BUD31 (113438787): bud site selection protein 31 [K12873]
  AQR (113442822): intron-binding protein aquarius [K12874]
  ACIN1 (113448753): apoptotic chromatin condensation inducer in the nucleus [K12875]
  113450251: apoptotic chromatin condensation inducer in the nucleus [K12875]
  RBM8A (113450582): RNA-binding protein 8A [K12876]
  MAGOH (113440613): protein mago nashi [K12877]
  THOC1 (113435489): THO complex subunit 1 [K12878]
  THOC2 (113437782): THO complex subunit 2 [K12879]
  THOC3 (113433858): THO complex subunit 3 [K12880]
  ALYREF (113437068): THO complex subunit 4 [K12881]
  NCBP2 (113446835): nuclear cap-binding protein subunit 2 [K12883]
  RBMX (113446753): heterogeneous nuclear ribonucleoprotein G [K12885]
  HNRNPK (113438477): heterogeneous nuclear ribonucleoprotein K [K12886]
  HNRNPM (113451128): heterogeneous nuclear ribonucleoprotein M [K12887]
  HNRNPU (113433103): heterogeneous nuclear ribonucleoprotein U [K12888]
  SRSF1 (113442513): serine/arginine-rich splicing factor 1 [K12890]
  SRSF2 (113437181): serine/arginine-rich splicing factor 2/8 [K12891]
  113446991: serine/arginine-rich splicing factor 3 [K12892]
  SRSF6 (113434432): serine/arginine-rich splicing factor 4/5/6 [K12893]
  SRSF4 (113437469): serine/arginine-rich splicing factor 4/5/6 [K12893]
  113441650: serine/arginine-rich splicing factor 4/5/6 [K12893]
  SRSF5 (113441751): serine/arginine-rich splicing factor 4/5/6 [K12893]
  SRSF7 (113433392): serine/arginine-rich splicing factor 7 [K12896]
  TRA2B (113436773): transformer-2 protein homolog beta isoform X1 [K12897]
  TRA2A (113440171): transformer-2 protein homolog alpha isoform X1 [K12897]
  113450823: transformer-2 protein homolog alpha-like isoform X1 [K12897]
  SRSF10 (113437556): serine/arginine-rich splicing factor 10 isoform X1 [K12900]
  EIF4A3 (113433397): ATP-dependent RNA helicase [K13025; EC 5.6.2.7]
  SF1 (113447458): splicing factor 1 [K13095]
  FUS (113449979): RNA-binding protein FUS [K13098]
  GPKOW (113443242): G patch domain and KOW motifs-containing protein [K13101]
  BUD13 (113441911): pre-mRNA-splicing factor CWC26 [K13106]
  RBMX2 (113437810): RNA-binding motif protein, X-linked 2 [K13107]
  SNIP1 (113437622): smad nuclear-interacting protein 1 [K13108]
  THOC5 (113450875): THO complex subunit 5 [K13174]
  THOC6 (113443685): THO complex subunit 6 [K13175]
  THOC7 (113450631): THO complex subunit 7 [K13176]
  113435363: U2 spliceosomal RNA [K14277]
  113446367: U5 spliceosomal RNA [K14279]
  113447217: U5 spliceosomal RNA [K14279]
  113434203: U6 spliceosomal RNA [K14280]
  CASC3 (113447415): protein CASC3 [K14323]
  SRSF9 (113447096): serine/arginine-rich splicing factor 9 [K21123]
  CWC25 (113449813): pre-mRNA-splicing factor CWC25 [K28450]
  YJU2 (113449304): splicing factor YJU2 [K28527]
